# Biosynthesis of various plant secondary metabolites - Pseudomonas viciae
KEGG pathway pvk00999
Organism: Pseudomonas viciae (Prokaryotes > Bacteria > other Gammaproteobacteria > Pseudomonas)
Projected from a reference pathway through KEGG orthologs, so not all of it need apply to this organism.
Class: Metabolism > Biosynthesis of other secondary metabolites

Reactions:
- L-Methionine => S-Adenosyl-L-methionine. Orthophosphate + Diphosphate + S-Adenosyl-L-methionine <=> ATP + L-Methionine + H2O (R00177, EC 2.5.1.6). Catalysed by S-adenosylmethionine synthetase: EPZ47_27785.
- cis-beta-D-Glucosyl-2-hydroxycinnamate => cis-2-Hydroxycinnamate. cis-beta-D-Glucosyl-2-hydroxycinnamate + H2O <=> cis-2-Hydroxycinnamate + D-Glucose (R04998, EC 3.2.1.21). Catalysed by beta-glucosidase: bglX (EPZ47_07040).
- 3-Dehydroshikimate => 3,5-Dehydroshikimate. 3-Dehydroshikimate + NADP+ <=> 3,5-Dehydroshikimate + NADPH + H+ (R12885, EC 1.1.1.25). Catalysed by shikimate dehydrogenase: EPZ47_00335.

Compounds on the reference map, across all species:
S-Adenosyl-L-methionine; Acetyl-CoA; Oxaloacetate; L-Aspartate; L-Methionine; Phosphoenolpyruvate; L-Tryptophan; L-Phenylalanine; L-Tyrosine; Malonyl-CoA; Anthranilate; Agmatine; p-Coumaroyl-CoA; Chorismate; Prephenate; Caffeoyl-CoA; Geranylgeranyl diphosphate; Feruloyl-CoA; trans-Cinnamate; trans,trans-Farnesyl diphosphate; Indole; Shikimate; Coniferyl alcohol; Squalene; Bergaptol; Xanthotoxol; (S)-2,3-Epoxysqualene; 1-O-Galloyl-beta-D-glucose; 3-(2-Hydroxyphenyl)propanoate; Gallate; Scopolin; Bergapten; Scopoletin; trans-2-Hydroxycinnamate; Xanthotoxin; Isopimpinellin; Dihydrocoumarin; 3-Dehydroshikimate; 5-Hydroxyxanthotoxin; Indoleglycerol phosphate; p-Coumaroylagmatine; Pentagalloylglucose; DIMBOA-glucoside; trans-beta-D-Glucosyl-2-hydroxycinnamate; Nicotianamine; (+)-Pinoresinol; cis-2-Hydroxycinnamate; cis-beta-D-Glucosyl-2-hydroxycinnamate; Coumarin; Zeaxanthin; Dronabinol; Cannabidiol; Gramine; Hordatine A; Hordatine B; Crocetin; Crocin; beta-Amyrin; Echinocystic acid; Ginsenoside Rg1; Quillaic acid; Angelicin; Esculetin; Fraxetin; Marmesin; Psoralen; Scoparone; Umbelliferone; Deoxypodophyllotoxin; Dihydroanhydropodorhizol; Lariciresinol; Matairesinol; Cannabidiolic acid; Podophyllotoxin; 3-Hydroxyindolin-2-one; Indolin-2-one; 2'-Deoxymugineic acid; 3''-Deamino-3''-oxonicotianamine; Mugineic acid; 3-Epihydroxymugineic acid; 3-Epihydroxy-2'-deoxymugineic acid; HBOA; DIBOA; DIBOA-glucoside; Picrocrocin; Safranal; Oleanolic acid; trans-Crocetin (beta-D-glucosyl) (beta-D-gentibiosyl) ester; TRIBOA-glucoside; Isoscopoletin; Osthenol; Demethylsuberosin; Secoisolariciresinol; Feruloylagmatine; (+)-Columbianetin; Crocetin dialdehyde; (3S)-3-Hydroxycyclocitral; Dammarenediol-II; beta-D-Glucosyl crocetin; Bis(beta-D-glucosyl) crocetin; beta-D-Gentiobiosyl crocetin; Cannabigerolate; 3,5,7-Trioxododecanoyl-CoA; 2,4-Dihydroxy-6-pentylbenzoate; (-)-Lariciresinol; (-)-Pinoresinol; (+)-Secoisolariciresinol; Ginsenoside Rb1; Protopanaxadiol; Protopanaxatriol; Ginsenoside Rd; Ginsenoside Rg3; Ginsenoside F2; Ginsenoside F1; beta-Citraurin; Bursehernin; (-)-5'-Demethylyatein; Pluviatolide; 6-Hydroxyferuloyl-CoA; 3-(Aminomethyl)indole; (1H-Indol-3-yl)-N-methylmethanamine; Delta9-Tetrahydrocannabinolate; Sideretin; 2,4-Dihydroxycinnamoyl-CoA; Ginsenoside C-K; (20S)-Ginsenoside Rh2; Ginsenoside Rh1; Bergamottin; Epoxybergamottin; 6',7'-Dihydroxybergamottin; 3,5-Dehydroshikimate; 5,8-Dihydroxypsoralen; 8-Hydroxybergapten; 6,7,8-Trihydroxycoumarin; Quillaic acid 3-O-beta-D-glucuronide; Quillaic acid 3-O-beta-D-galactosyl-1,2-beta-D-glucuronide; Quillaic acid 3-O-beta-D-xylosyl-1,3-(beta-D-galactosyl-1,2)-beta-D-glucuronide; Quillaic acid 3-O-alpha-L-rhamnosyl-1,3-(beta-D-galactosyl-1,2)-beta-D-glucuronide; Quillaic acid 3-O-beta-D-xylosyl-1,3-(beta-D-galactosyl-1,2)-beta-D-glucuronide-28-O-beta-D-fucoside; Quillaic acid 3-O-alpha-L-rhamnosyl-1,3-(beta-D-galactosyl-1,2)-beta-D-glucuronide-28-O-beta-D-fucoside; Quillaic acid 3-O-beta-D-xylosyl-1,3-(beta-D-galactosyl-1,2)-beta-D-glucuronide-28-O-alpha-L-rhamnosyl-1,2-beta-D-fucoside; Quillaic acid 3-O-alpha-L-rhamnosyl-1,3-(beta-D-galactosyl-1,2)-beta-D-glucuronide-28-O-alpha-L-rhamnosyl-1,2-beta-D-fucoside; Quillaic acid 3-O-beta-D-xylosyl-1,3-(beta-D-galactosyl-1,2)-beta-D-glucuronide-28-O-beta-D-xylosyl-1,4-alpha-L-rhamnosyl-1,2-beta-D-fucoside; Quillaic acid 3-O-alpha-L-rhamnosyl-1,3-(beta-D-galactosyl-1,2)-beta-D-glucuronide-28-O-beta-D-xylosyl-1,4-alpha-L-rhamnosyl-1,2-beta-D-fucoside; Quillaic acid 3-O-beta-D-xylosyl-1,3-(beta-D-galactosyl-1,2)-beta-D-glucuronide-28-O-beta-D-xylosyl-1,3-beta-D-xylosyl-1,4-alpha-L-rhamnosyl-1,2-beta-D-fucoside; Quillaic acid 3-O-alpha-L-rhamnosyl-1,3-(beta-D-galactosyl-1,2)-beta-D-glucuronide-28-O-beta-D-xylosyl-1,3-beta-D-xylosyl-1,4-alpha-L-rhamnosyl-1,2-beta-D-fucoside; Quillaic acid 3-O-beta-D-xylosyl-1,3-(beta-D-galactosyl-1,2)-beta-D-glucuronide-28-O-beta-D-apiosyl-1,3-beta-D-xylosyl-1,4-alpha-L-rhamnosyl-1,2-beta-D-fucoside; Quillaic acid 3-O-alpha-L-rhamnosyl-1,3-(beta-D-galactosyl-1,2)-beta-D-glucuronide-28-O-beta-D-apiosyl-1,3-beta-D-xylosyl-1,4-alpha-L-rhamnosyl-1,2-beta-D-fucoside; Quillaic acid 3-O-beta-D-xylosyl-1,3-(beta-D-galactosyl-1,2)-beta-D-glucuronide 28-O-beta-D-apiosyl-1,3-beta-D-xylosyl-1,4-(beta-D-glucosyl-1,3)-alpha-L-rhamnosyl-1,2-(alpha-L-rhamnosyl-1,3)-4-O-acetyl-beta-D-fucoside

Related pathways:
- Glycolysis / Gluconeogenesis; Citrate cycle (TCA cycle); Cysteine and methionine metabolism; Phenylalanine, tyrosine and tryptophan biosynthesis; Terpenoid backbone biosynthesis
